Organism: Geobacillus genomosp. 3. Proteins placed by automatic annotation (unreviewed entries).

Sub-pathway: 4-methyl-5-(2-phosphoethyl)-thiazole from 5-(2-hydroxyethyl)-4-methylthiazole
Step 1 of 1: hydroxyethylthiazole kinase (EC 2.7.1.50). Genes: thiM (M493_07805, S5ZN74)
  5-(2-hydroxyethyl)-4-methylthiazole + ATP = 4-methyl-5-(2-phosphooxyethyl)-thiazole + ADP + H(+) [RHEA:24212]

Sub-pathway: thiamine phosphate from 4-amino-2-methyl-5-diphosphomethylpyrimidine and 4-methyl-5-(2-phosphoethyl)-thiazole
Step 1 of 1: thiamine phosphate synthase (EC 2.5.1.3). Genes: thiE (M493_07815, S5ZCE7)
  2-(2-carboxy-4-methylthiazol-5-yl)ethyl phosphate + 4-amino-2-methyl-5-(diphosphooxymethyl)pyrimidine + 2 H(+) = thiamine phosphate + CO2 + diphosphate [RHEA:47848]
  2-[(2R,5Z)-2-carboxy-4-methylthiazol-5(2H)-ylidene]ethyl phosphate + 4-amino-2-methyl-5-(diphosphooxymethyl)pyrimidine + 2 H(+) = thiamine phosphate + CO2 + diphosphate [RHEA:47844]
  4-methyl-5-(2-phosphooxyethyl)-thiazole + 4-amino-2-methyl-5-(diphosphooxymethyl)pyrimidine + H(+) = thiamine phosphate + diphosphate [RHEA:22328]

Not placed at a step:
Member: glycine oxidase (EC 1.4.3.19). Genes: M493_03250 (S5ZKU8)
  glycine + O2 + H2O = glyoxylate + H2O2 + NH4(+) [RHEA:11532]
Member: tRNA uracil 4-sulfurtransferase (EC 2.8.1.4). Genes: thiI (M493_14445, S5ZRT1)
  [ThiI sulfur-carrier protein]-S-sulfanyl-L-cysteine + a uridine in tRNA + 2 reduced [2Fe-2S]-[ferredoxin] + ATP + H(+) = [ThiI sulfur-carrier protein]-L-cysteine + a 4-thiouridine in tRNA + 2 oxidized [2Fe-2S]-[ferredoxin] + AMP + diphosphate [RHEA:24176]
  [ThiS sulfur-carrier protein]-C-terminal Gly-Gly-AMP + S-sulfanyl-L-cysteinyl-[cysteine desulfurase] + AH2 = [ThiS sulfur-carrier protein]-C-terminal-Gly-aminoethanethioate + L-cysteinyl-[cysteine desulfurase] + A + AMP + 2 H(+) [RHEA:43340]
Member: phosphomethylpyrimidine synthase (EC 4.1.99.17). Genes: thiC (M493_02190, S5Z1D4)
  5-amino-1-(5-phospho-beta-D-ribosyl)imidazole + S-adenosyl-L-methionine = 4-amino-2-methyl-5-(phosphooxymethyl)pyrimidine + CO + 5'-deoxyadenosine + formate + L-methionine + 3 H(+) [RHEA:24840]
Member: thiazole synthase (EC 2.8.1.10). Genes: thiG (M493_03260, S5Z9Y3)
  [ThiS sulfur-carrier protein]-C-terminal-Gly-aminoethanethioate + 2-iminoacetate + 1-deoxy-D-xylulose 5-phosphate = [ThiS sulfur-carrier protein]-C-terminal Gly-Gly + 2-[(2R,5Z)-2-carboxy-4-methylthiazol-5(2H)-ylidene]ethyl phosphate + 2 H2O + H(+) [RHEA:26297]
Member: aminopyrimidine aminohydrolase (EC 3.5.99.2). Genes: M493_03225 (S5ZKU5)
  4-amino-5-aminomethyl-2-methylpyrimidine + H2O = 4-amino-5-hydroxymethyl-2-methylpyrimidine + NH4(+) [RHEA:31799]
  thiamine + H2O = 5-(2-hydroxyethyl)-4-methylthiazole + 4-amino-5-hydroxymethyl-2-methylpyrimidine + H(+) [RHEA:17509]

Pathway: thiamine diphosphate biosynthesis (cofactor biosynthesis) in Geobacillus genomosp. 3.
